Malonyl-CoA biosynthesis in Entamoeba histolytica HM-1:IMSS

Class: Lipid metabolism. Proteins placed by automatic annotation (unreviewed entries).

Sub-pathway: malonyl-CoA from acetyl-CoA
Step 1 of 1: acetyl-CoA carboxytransferase (EC 2.1.3.15). Genes: EHI_082530 (C4M6A4)
  N(6)-carboxybiotinyl-L-lysyl-[protein] + acetyl-CoA = N(6)-biotinyl-L-lysyl-[protein] + malonyl-CoA [RHEA:54728]
